Organism: Asticcacaulis benevestitus DSM 16100 = ATCC BAA-896. Proteins placed by automatic annotation (unreviewed entries).

Member: phosphogluconate dehydratase (EC 4.2.1.12). Genes: edd (ABENE_14830, V4RCF3)
  6-phospho-D-gluconate = 2-dehydro-3-deoxy-6-phospho-D-gluconate + H2O [RHEA:17277]

Pathway: Entner-Doudoroff pathway (carbohydrate metabolism) in Asticcacaulis benevestitus DSM 16100 = ATCC BAA-896.
